Organism: Lolium perenne
Source: MapMan bin assignment (PLAZA 5.0)

Genes assigned to this bin (1):
- V3.Lp_chr4_0G22848

MapMan bin: Protein translocation > nucleus > nucleocytoplasmic transport > cargo receptor activities > import karyopherin (IMB4)
Identifier: 23.5.1.2.5
Parent bin: Protein translocation > nucleus > nucleocytoplasmic transport > cargo receptor activities
